One subsystem of EMBL GEMs Arthrobacter globiformis NBRC 12137, a genome-scale metabolic model of Arthrobacter globiformis NBRC 12137: 8 reactions and 1 gene.
The model file names no subsystems; reactions are grouped by the subsystem or pathway that their identifiers have in BiGG, VMH, KEGG or MetaCyc, so a group may be only a fragment of its pathway.

- 3-Oxoadipate [extracellular space] <-> 3-Oxoadipate [periplasm]. 3OXOADPt LPAREN ex RPAREN, no gene assigned.
- 4-Hydroxybenzaldehyde [extracellular space] <-> 4-Hydroxybenzaldehyde [periplasm]. 4-hydroxybenzaldehyde transport via diffusion (extracellular to periplasm), no gene assigned.
- Benzaldehyde [periplasm] <-> Benzaldehyde [extracellular space]. Benzaldehyde transport via diffusion (Extra-organism to periplasm), no gene assigned.
- Benzoate [extracellular space] <-> Benzoate [periplasm]. Benzoate transport via diffusion (extracellular to periplasm), no gene assigned.
- Catechol [extracellular space] <-> Catechol [periplasm]. Catechol transport via diffusion  extracellular to periplasm, no gene assigned.
- 4-Hydroxyphenylacetate [extracellular space] <-> 4-Hydroxyphenylacetate [periplasm]. 4-hydroxyphenylacetate transport via diffusion (extracellular to periplasm), encoded by ARGLB_RS19115.
- Protoheme [periplasm] -> Protoheme [extracellular space]. Protoheme transport irreversible out via diffusion (periplasm to extracellular), no gene assigned.
- H+ [periplasm] + Salmochelin-S4-Fe-III [extracellular space] -> H+ [cytosol] + Salmochelin-S4-Fe-III [periplasm]. Salmochelin S4 Fe III transport via ton system extracellular, no gene assigned.

Subsystem: Transport, Outer Membrane